AMP biosynthesis via de novo pathway in Wansuia hejianensis

Class: Purine metabolism. Proteins placed by automatic annotation (unreviewed entries).

Sub-pathway: AMP from IMP
Step 1 of 2: adenylosuccinate synthase (EC 6.3.4.4). Genes: purA (H9Q79_10865, A0A7G9G9F4)
  IMP + L-aspartate + GTP = N(6)-(1,2-dicarboxyethyl)-AMP + GDP + phosphate + 2 H(+) [RHEA:15753]
Step 2 of 2: adenylosuccinate lyase (EC 4.3.2.2). Genes: H9Q79_10870 (A0A7G9G9F5)
  (2S)-2-[5-amino-1-(5-phospho-beta-D-ribosyl)imidazole-4-carboxamido]succinate = 5-amino-1-(5-phospho-beta-D-ribosyl)imidazole-4-carboxamide + fumarate [RHEA:23920]
  N(6)-(1,2-dicarboxyethyl)-AMP = fumarate + AMP [RHEA:16853]
